# Lipid metabolism > fatty acid biosynthesis > plastidial fatty acid synthase (ptFAS) system > ketoacyl-ACP synthase (ptKAS) activities > ketoacyl-ACP synthase I

Organism: Chara braunii
Source: MapMan bin assignment (PLAZA 5.0)

Genes assigned to this bin (1):
- CBR_g26011

Identifier: 5.1.4.2.1
Parent bin: Lipid metabolism > fatty acid biosynthesis > plastidial fatty acid synthase (ptFAS) system > ketoacyl-ACP synthase (ptKAS) activities
